Pathway: Fatty acid degradation - Homarus americanus (American lobster)
KEGG pathway hame00071
Organism: Homarus americanus (American lobster) (Eukaryotes > Animals > other Arthropods > Crustaceans)
Derived from the reference map by orthology, which does not show that the pathway is active here.
Class: Metabolism > Lipid metabolism

## beta-Oxidation (module M00087, complete in this genome)
1. Palmitoyl-CoA => trans-Hexadec-2-enoyl-CoA. Palmitoyl-CoA + FAD <=> trans-Hexadec-2-enoyl-CoA + FADH2 (R01279, EC 1.3.3.6, 1.3.8.7, 1.3.8.8, 1.3.8.9). Catalysed by acyl-CoA oxidase: ACOX1 (121858649), 121861705, 121868797, 121875347; acyl-CoA dehydrogenase: Mcad (121878076); long-chain-acyl-CoA dehydrogenase: 121853660; very long chain acyl-CoA dehydrogenase: Acadvl (121878582).
2. trans-Hexadec-2-enoyl-CoA <=> (S)-3-Hydroxyhexadecanoyl-CoA. (S)-3-Hydroxyhexadecanoyl-CoA <=> trans-Hexadec-2-enoyl-CoA + H2O (R04738, EC 4.2.1.17). Catalysed by enoyl-CoA hydratase: Echs1 (121868291); enoyl-CoA hydratase / long-chain 3-hydroxyacyl-CoA dehydrogenase: Mtpalpha (121879971).
3. (S)-3-Hydroxyhexadecanoyl-CoA <=> 3-Oxopalmitoyl-CoA. (S)-3-Hydroxyhexadecanoyl-CoA + NAD+ <=> 3-Oxopalmitoyl-CoA + NADH + H+ (R04737, EC 1.1.1.211, 1.1.1.35). Catalysed by 3-hydroxyacyl-CoA dehydrogenase: 121874871; enoyl-CoA hydratase / long-chain 3-hydroxyacyl-CoA dehydrogenase: Mtpalpha.
4. 3-Oxopalmitoyl-CoA <=> Tetradecanoyl-CoA + Acetyl-CoA. Tetradecanoyl-CoA + Acetyl-CoA <=> CoA + 3-Oxopalmitoyl-CoA (R03991, EC 2.3.1.16). Catalysed by acetyl-CoA acyltransferase 2: yip2 (121871530); acetyl-CoA acyltransferase: Mtpbeta (121871752).
5. Tetradecanoyl-CoA => trans-Tetradec-2-enoyl-CoA. Tetradecanoyl-CoA + FAD <=> trans-Tetradec-2-enoyl-CoA + FADH2 (R03990, EC 1.3.3.6, 1.3.8.7, 1.3.8.8, 1.3.8.9). Catalysed by acyl-CoA oxidase: ACOX1, 121861705, 121868797, 121875347; acyl-CoA dehydrogenase: Mcad; long-chain-acyl-CoA dehydrogenase: 121853660; very long chain acyl-CoA dehydrogenase: Acadvl.
6. trans-Tetradec-2-enoyl-CoA <=> (S)-3-Hydroxytetradecanoyl-CoA. (S)-3-Hydroxytetradecanoyl-CoA <=> trans-Tetradec-2-enoyl-CoA + H2O (R04740, EC 4.2.1.17). Catalysed by enoyl-CoA hydratase: Echs1; enoyl-CoA hydratase / long-chain 3-hydroxyacyl-CoA dehydrogenase: Mtpalpha.
7. (S)-3-Hydroxytetradecanoyl-CoA <=> 3-Oxotetradecanoyl-CoA. (S)-3-Hydroxytetradecanoyl-CoA + NAD+ <=> 3-Oxotetradecanoyl-CoA + NADH (R04739, EC 1.1.1.211, 1.1.1.35). Catalysed by 3-hydroxyacyl-CoA dehydrogenase: 121874871; enoyl-CoA hydratase / long-chain 3-hydroxyacyl-CoA dehydrogenase: Mtpalpha.
8. 3-Oxotetradecanoyl-CoA <=> Lauroyl-CoA + Acetyl-CoA. Lauroyl-CoA + Acetyl-CoA <=> CoA + 3-Oxotetradecanoyl-CoA (R03858, EC 2.3.1.16). Catalysed by acetyl-CoA acyltransferase 2: yip2; acetyl-CoA acyltransferase: Mtpbeta.
9. Lauroyl-CoA => 2-trans-Dodecenoyl-CoA. Lauroyl-CoA + FAD <=> 2-trans-Dodecenoyl-CoA + FADH2 (R03857, EC 1.3.3.6, 1.3.8.7, 1.3.8.8). Catalysed by acyl-CoA oxidase: ACOX1, 121861705, 121868797, 121875347; acyl-CoA dehydrogenase: Mcad; long-chain-acyl-CoA dehydrogenase: 121853660.
10. 2-trans-Dodecenoyl-CoA <=> (S)-3-Hydroxydodecanoyl-CoA. (S)-3-Hydroxydodecanoyl-CoA <=> 2-trans-Dodecenoyl-CoA + H2O (R04170, EC 4.2.1.17). Catalysed by enoyl-CoA hydratase: Echs1; enoyl-CoA hydratase / long-chain 3-hydroxyacyl-CoA dehydrogenase: Mtpalpha.
11. (S)-3-Hydroxydodecanoyl-CoA <=> 3-Oxododecanoyl-CoA. (S)-3-Hydroxydodecanoyl-CoA + NAD+ <=> 3-Oxododecanoyl-CoA + NADH + H+ (R04741, EC 1.1.1.211, 1.1.1.35). Catalysed by 3-hydroxyacyl-CoA dehydrogenase: 121874871; enoyl-CoA hydratase / long-chain 3-hydroxyacyl-CoA dehydrogenase: Mtpalpha.
12. 3-Oxododecanoyl-CoA <=> Decanoyl-CoA + Acetyl-CoA. Decanoyl-CoA + Acetyl-CoA <=> CoA + 3-Oxododecanoyl-CoA (R04742, EC 2.3.1.16). Catalysed by acetyl-CoA acyltransferase 2: yip2; acetyl-CoA acyltransferase: Mtpbeta.
13. Decanoyl-CoA => trans-Dec-2-enoyl-CoA. Decanoyl-CoA + FAD <=> trans-Dec-2-enoyl-CoA + FADH2 (R04754, EC 1.3.3.6, 1.3.8.7, 1.3.8.8). Catalysed by acyl-CoA oxidase: ACOX1, 121861705, 121868797, 121875347; acyl-CoA dehydrogenase: Mcad; long-chain-acyl-CoA dehydrogenase: 121853660.
14. trans-Dec-2-enoyl-CoA <=> (S)-Hydroxydecanoyl-CoA. (S)-Hydroxydecanoyl-CoA <=> trans-Dec-2-enoyl-CoA + H2O (R04744, EC 4.2.1.17). Catalysed by enoyl-CoA hydratase: Echs1; enoyl-CoA hydratase / long-chain 3-hydroxyacyl-CoA dehydrogenase: Mtpalpha.
15. (S)-Hydroxydecanoyl-CoA <=> 3-Oxodecanoyl-CoA. (S)-Hydroxydecanoyl-CoA + NAD+ <=> 3-Oxodecanoyl-CoA + NADH + H+ (R04743, EC 1.1.1.211, 1.1.1.35). Catalysed by 3-hydroxyacyl-CoA dehydrogenase: 121874871; enoyl-CoA hydratase / long-chain 3-hydroxyacyl-CoA dehydrogenase: Mtpalpha.
16. 3-Oxodecanoyl-CoA <=> Octanoyl-CoA + Acetyl-CoA. Octanoyl-CoA + Acetyl-CoA <=> CoA + 3-Oxodecanoyl-CoA (R03778, EC 2.3.1.16). Catalysed by acetyl-CoA acyltransferase 2: yip2; acetyl-CoA acyltransferase: Mtpbeta.
17. Octanoyl-CoA => trans-Oct-2-enoyl-CoA. Octanoyl-CoA + FAD <=> trans-Oct-2-enoyl-CoA + FADH2 (R03777, EC 1.3.3.6, 1.3.8.7, 1.3.8.8). Catalysed by acyl-CoA oxidase: ACOX1, 121861705, 121868797, 121875347; acyl-CoA dehydrogenase: Mcad; long-chain-acyl-CoA dehydrogenase: 121853660.
18. trans-Oct-2-enoyl-CoA <=> (S)-3-Hydroxyoctanoyl-CoA. (S)-3-Hydroxyoctanoyl-CoA <=> trans-Oct-2-enoyl-CoA + H2O (R04746, EC 4.2.1.17). Catalysed by enoyl-CoA hydratase: Echs1; enoyl-CoA hydratase / long-chain 3-hydroxyacyl-CoA dehydrogenase: Mtpalpha.
19. (S)-3-Hydroxyoctanoyl-CoA <=> 3-Oxooctanoyl-CoA. (S)-3-Hydroxyoctanoyl-CoA + NAD+ <=> 3-Oxooctanoyl-CoA + NADH + H+ (R04745, EC 1.1.1.211, 1.1.1.35). Catalysed by 3-hydroxyacyl-CoA dehydrogenase: 121874871; enoyl-CoA hydratase / long-chain 3-hydroxyacyl-CoA dehydrogenase: Mtpalpha.
20. 3-Oxooctanoyl-CoA <=> Hexanoyl-CoA + Acetyl-CoA. Hexanoyl-CoA + Acetyl-CoA <=> CoA + 3-Oxooctanoyl-CoA (R04747, EC 2.3.1.16). Catalysed by acetyl-CoA acyltransferase 2: yip2; acetyl-CoA acyltransferase: Mtpbeta.
21. Hexanoyl-CoA => trans-Hex-2-enoyl-CoA. Hexanoyl-CoA + FAD <=> trans-Hex-2-enoyl-CoA + FADH2 (R04751, EC 1.3.3.6, 1.3.8.1, 1.3.8.5, 1.3.8.7, 1.3.8.8). Catalysed by acyl-CoA oxidase: ACOX1, 121861705, 121868797, 121875347; butyryl-CoA dehydrogenase: Arc42 (121870987); acyl-CoA dehydrogenase: Mcad; long-chain-acyl-CoA dehydrogenase: 121853660; short-chain 2-methylacyl-CoA dehydrogenase: 121864223.
22. trans-Hex-2-enoyl-CoA <=> (S)-Hydroxyhexanoyl-CoA. (S)-Hydroxyhexanoyl-CoA <=> trans-Hex-2-enoyl-CoA + H2O (R04749, EC 4.2.1.17). Catalysed by enoyl-CoA hydratase: Echs1; enoyl-CoA hydratase / long-chain 3-hydroxyacyl-CoA dehydrogenase: Mtpalpha.
23. (S)-Hydroxyhexanoyl-CoA <=> 3-Oxohexanoyl-CoA. (S)-Hydroxyhexanoyl-CoA + NAD+ <=> 3-Oxohexanoyl-CoA + NADH + H+ (R04748, EC 1.1.1.211, 1.1.1.35). Catalysed by 3-hydroxyacyl-CoA dehydrogenase: 121874871; enoyl-CoA hydratase / long-chain 3-hydroxyacyl-CoA dehydrogenase: Mtpalpha.
24. 3-Oxohexanoyl-CoA <=> Butanoyl-CoA + Acetyl-CoA. Acetyl-CoA + Butanoyl-CoA <=> CoA + 3-Oxohexanoyl-CoA (R01177, EC 2.3.1.16, 2.3.1.9). Catalysed by acetyl-CoA C-acetyltransferase: Acat1 (121873147), Acat2 (121878039); acetyl-CoA acyltransferase 2: yip2; acetyl-CoA acyltransferase: Mtpbeta.
25. Butanoyl-CoA => Crotonoyl-CoA. Butanoyl-CoA + FAD <=> FADH2 + Crotonoyl-CoA (R01175, EC 1.3.3.6, 1.3.8.1, 1.3.8.7). Catalysed by acyl-CoA oxidase: ACOX1, 121861705, 121868797, 121875347; butyryl-CoA dehydrogenase: Arc42; acyl-CoA dehydrogenase: Mcad; short-chain 2-methylacyl-CoA dehydrogenase: 121864223.
26. Crotonoyl-CoA <=> (S)-3-Hydroxybutanoyl-CoA. (S)-3-Hydroxybutanoyl-CoA <=> Crotonoyl-CoA + H2O (R03026, EC 4.2.1.17). Catalysed by enoyl-CoA hydratase: Echs1; enoyl-CoA hydratase / long-chain 3-hydroxyacyl-CoA dehydrogenase: Mtpalpha.
27. (S)-3-Hydroxybutanoyl-CoA <=> Acetoacetyl-CoA. (S)-3-Hydroxybutanoyl-CoA + NAD+ <=> Acetoacetyl-CoA + NADH + H+ (R01975, EC 1.1.1.35). Catalysed by 3-hydroxyacyl-CoA dehydrogenase: 121874871.
28. Acetoacetyl-CoA <=> Acetyl-CoA. 2 Acetyl-CoA <=> CoA + Acetoacetyl-CoA (R00238, EC 2.3.1.16, 2.3.1.9). Catalysed by acetyl-CoA C-acetyltransferase: Acat1, Acat2; acetyl-CoA acyltransferase 2: yip2; acetyl-CoA acyltransferase: Mtpbeta.

## Further reactions
* Hexadecanoic acid <=> Palmitoyl-CoA. ATP + Hexadecanoic acid + CoA <=> AMP + Palmitoyl-CoA + Diphosphate (R01280, EC 6.2.1.3). Catalysed by long-chain-fatty-acid---CoA ligase: Acsl (121862407), 121868800, 121870593, 121878196; long-chain-fatty-acid---CoA ligase: bgm (121869433), 121870009.
* L-Palmitoylcarnitine => Palmitoyl-CoA. Palmitoyl-CoA + L-Carnitine <=> CoA + L-Palmitoylcarnitine (R01923, EC 2.3.1.21). Catalysed by carnitine O-palmitoyltransferase 1, liver isoform: whd (121861624), 121871770; carnitine O-palmitoyltransferase 2: CPT2 (121856922).
* Glutaryl-CoA => Crotonoyl-CoA. Glutaryl-CoA + FAD <=> FADH2 + Crotonoyl-CoA + CO2 (R02487, EC 1.3.8.6). Catalysed by glutaryl-CoA dehydrogenase: 121876719.
* cis,cis-3,6-Dodecadienoyl-CoA <=> trans,cis-Lauro-2,6-dienoyl-CoA (R04756, EC 5.3.3.8). Catalysed by Delta3-Delta2-enoyl-CoA isomerase: 121867336, 121868775, 121868848, 121877977.
* Primary alcohol <=> Aldehyde. Primary alcohol + NAD+ <=> Aldehyde + NADH + H+ (R00623, EC 1.1.1.1). Catalysed by S-(hydroxymethyl)glutathione dehydrogenase / alcohol dehydrogenase: Fdh (121857888).
* Aldehyde <=> Fatty acid. Aldehyde + NAD+ + H2O <=> Fatty acid + NADH + H+ (R00631, EC 1.2.1.3). Catalysed by aldehyde dehydrogenase (NAD+): Aldh (121854354), 121860149, 121879708; aldehyde dehydrogenase family 9 member A1: 121858672; aldehyde dehydrogenase family 7 member A1: Aldh7A1 (121880028).
* Fatty acid => omega-Hydroxy fatty acid. Fatty acid + Oxygen + [Reduced NADPH---hemoprotein reductase] <=> omega-Hydroxy fatty acid + [Oxidized NADPH---hemoprotein reductase] + H2O (R01348, EC 1.14.14.80). Catalysed by long-chain fatty acid omega-monooxygenase: 121866452, 121873371.

## Modules complete in this genome
* beta-Oxidation, acyl-CoA synthesis (M00086)
* beta-Oxidation (M00087)
